TRNA-queuosine biosynthesis in Ligilactobacillus ruminis ATCC 27782

Class: tRNA modification. Proteins placed by automatic annotation (unreviewed entries).

Member: tRNA-guanosine(34) preQ1 transglycosylase (EC 2.4.2.29). Genes: tgt (LRC_14200, G2SQM4)
  7-aminomethyl-7-carbaguanine + guanosine(34) in tRNA = 7-aminomethyl-7-carbaguanosine(34) in tRNA + guanine [RHEA:24104]
Member: S-adenosylmethionine:tRNA ribosyltransferase-isomerase (EC 2.4.99.17). Genes: queA (LRC_14210, G2SQM5)
  7-aminomethyl-7-carbaguanosine(34) in tRNA + S-adenosyl-L-methionine = epoxyqueuosine(34) in tRNA + adenine + L-methionine + 2 H(+) [RHEA:32155]
Member: epoxyqueuosine reductase (EC 1.17.99.6). Genes: queH (LRC_00650, G2SPX2)
  epoxyqueuosine(34) in tRNA + AH2 = queuosine(34) in tRNA + A + H2O [RHEA:32159]
